# vangl2
Organism: Danio rerio
Protein name: Vang-like protein 2

Ligands in cell-cell communication lists:
1. wnt5a: listed by ConnectomeDB2025; inferred from the human pair; PMID 21316585